One subsystem of Paraburkholderia_fungorum_MAG_06_testmultiplegenomes (TheMEMOLab/SalmonMicrobialGenomeAtlas_SMGA), a genome-scale metabolic model of Paraburkholderia fungorum: 12 reactions and 12 genes.

reaction | equation | compartment | EC | gene rule | PMID
aconitase (half-reaction A, Citrate hydro-lyase) | Citrate <=> cis-Aconitate + H2O | cytosol | 4.2.1.3 | Paraburkholderia_fungorum_MAG_06__testmultiplegenomes.RAST.CDS.2486 | -
aconitase (half-reaction B, Isocitrate hydro-lyase) | cis-Aconitate + H2O <=> Isocitrate | cytosol | 4.2.1.3 | Paraburkholderia_fungorum_MAG_06__testmultiplegenomes.RAST.CDS.2486 | -
Oxaloacetate synthase, reversible | Citrate + CoA + H+ <=> Acetyl-CoA + H2O + Oxaloacetate | cytosol | - | Paraburkholderia_fungorum_MAG_06__testmultiplegenomes.RAST.CDS.107 or Paraburkholderia_fungorum_MAG_06__testmultiplegenomes.RAST.CDS.1745 | -
Malate Dehydrogenase | L-malate + NAD+ <=> H+ + NADH + Oxaloacetate | cytosol | 1.1.1.299, 1.1.1.37 | Paraburkholderia_fungorum_MAG_06__testmultiplegenomes.RAST.CDS.100 | -
pyruvate carboxylase | ATP + Bicarbonate + Pyruvate => ADP + H+ + Oxaloacetate + phosphate | cytosol | 6.4.1.1 | Paraburkholderia_fungorum_MAG_06__testmultiplegenomes.RAST.CDS.794 | -
succinate dehyrdogenase | FADH2 + Ubiquinone-8 <=> FAD + Ubiquinol-8 | cytosol | - | Paraburkholderia_fungorum_MAG_06__testmultiplegenomes.RAST.CDS.102 or Paraburkholderia_fungorum_MAG_06__testmultiplegenomes.RAST.CDS.103 | -
fumarate reductase | Fumarate + Menaquinol 8 => Menaquinone 8 + Succinate | cytosol | - | Paraburkholderia_fungorum_MAG_06__testmultiplegenomes.RAST.CDS.102 and Paraburkholderia_fungorum_MAG_06__testmultiplegenomes.RAST.CDS.103 | -
succinate dehydrogenase | FAD + Succinate <=> FADH2 + Fumarate | cytosol | 1.3.5.1 | Paraburkholderia_fungorum_MAG_06__testmultiplegenomes.RAST.CDS.103 or Paraburkholderia_fungorum_MAG_06__testmultiplegenomes.RAST.CDS.102 | -
fumarate reductase | 2-Demethylmenaquinol 8 + Fumarate => 2-Demethylmenaquinone 8 + Succinate | cytosol | 1.3.99.1 | Paraburkholderia_fungorum_MAG_06__testmultiplegenomes.RAST.CDS.102 and Paraburkholderia_fungorum_MAG_06__testmultiplegenomes.RAST.CDS.103 | -
succinate dehydrogenase (irreversible) | Ubiquinone-8 + Succinate => Fumarate + Ubiquinol-8 | cytosol | - | (Paraburkholderia_fungorum_MAG_06__testmultiplegenomes.RAST.CDS.103 and Paraburkholderia_fungorum_MAG_06__testmultiplegenomes.RAST.CDS.102) or Paraburkholderia_fungorum_MAG_06__testmultiplegenomes.RAST.CDS.105 or Paraburkholderia_fungorum_MAG_06__testmultiplegenomes.RAST.CDS.104 | -
Fumarase | Fumarate + H2O <=> L-malate | cytosol | 4.2.1.2 | Paraburkholderia_fungorum_MAG_06__testmultiplegenomes.RAST.CDS.1649 | -
succinyl-CoA synthetase (ADP-forming) | ATP + CoA + Succinate <=> ADP + phosphate + Succinyl-CoA | cytosol | 6.2.1.5 | Paraburkholderia_fungorum_MAG_06__testmultiplegenomes.RAST.CDS.1474 and Paraburkholderia_fungorum_MAG_06__testmultiplegenomes.RAST.CDS.1475 | -

Subsystem: Citric acid cycle